# Mertk
Organism: Rattus norvegicus (translated from human by orthology)
Modification: phosphorylation
Protein name: Tyrosine-protein kinase Mer

Substrates and sites (the sources may list a subunit or partner of the modifying enzyme):
1. Akt1: Thr308 [PhosphoSite]; Ser473 [PhosphoSite]
2. Mertk: Tyr744 [HPRD, KEA, PhosphoSite, SIGNOR, phosphoELM; PMID 8702477]; Tyr748 [HPRD, KEA, PhosphoSite, SIGNOR, phosphoELM; PMID 8702477]; Tyr749 [HPRD, KEA, PhosphoSite, SIGNOR, phosphoELM; PMID 8702477]
3. Stat3: Tyr705 [PhosphoSite]
4. Stat5a: Tyr694 [PhosphoSite]
5. Stat5b: Tyr699 [PhosphoSite]